Organism: Brassica napus
Source: MapMan bin assignment (PLAZA 5.0)

Genes assigned to this bin (19):
C08p28940, C05p04990, A03p27470, C02p36780, A03p00020, C03p00160, C03p00170, A09p16370, A10p08700, A09p16390, C09p19880, C03p33140, A10p05410, A03p00030, A03p27480, A02p23030, C09p38700, C03p33120, A09p46620

MapMan bin: Protein modification > phosphorylation > TKL protein kinase superfamily > LRR-VIII protein kinase families > protein kinase (LRR-VIII-1)
Identifier: 18.4.1.8.1
Parent bin: Protein modification > phosphorylation > TKL protein kinase superfamily > LRR-VIII protein kinase families
